L-leucine biosynthesis in Phytophthora ramorum

Class: Amino-acid biosynthesis. Proteins placed by automatic annotation (unreviewed entries).

Sub-pathway: L-leucine from 3-methyl-2-oxobutanoate
Step 3 of 4: 3-isopropylmalate dehydrogenase (EC 1.1.1.85). Genes: Phyra71684 (H3G9I6)
  (2R,3S)-3-isopropylmalate + NAD(+) = 4-methyl-2-oxopentanoate + CO2 + NADH [RHEA:32271]

Not placed at a step:
Other members. Genes: Phyra75281 (H3GH98)
